Carbohydrate-active enzymes of one genome, by CAZy family (locus or protein name [GenBank protein]).
Glycoside Hydrolases (GH) in 103 proteins; GlycosylTransferases (GT) in 57 proteins; Polysaccharide Lyases (PL) in 5 proteins; Carbohydrate Esterases (CE) in 2 proteins; Carbohydrate-Binding Modules (CBM) in 14 proteins

GH1
  L0P88_08465 [UOY08573.1]
GH2
  L0P88_13415 [UOY04950.1]
  L0P88_13420 [UOY04951.1]
  L0P88_19615 [UOY06122.1]
  L0P88_13130 [UOY04895.1]
  L0P88_05705 [UOY08048.1]
  L0P88_05740 [UOY08055.1]
GH3
  L0P88_01660 [UOY07271.1]
  L0P88_18160 (BglX) [UOY05853.1]
  L0P88_18230 [UOY05866.1]
  L0P88_14070 [UOY05077.1]
  L0P88_13035 [UOY04877.1]
  L0P88_19390 [UOY06077.1]
  L0P88_12010 [UOY09237.1]
  L0P88_07340 [UOY08362.1]
GH5
  L0P88_07335 [UOY08361.1]
GH13
  L0P88_23270 [UOY06825.1]
  L0P88_00200 [UOY06986.1]
  L0P88_12810 [UOY04837.1]
  L0P88_12405 [UOY04759.1]
  L0P88_12805 [UOY04836.1]
  L0P88_04675 (GtfA) (fragment) [UOY07848.1]
GH15
  L0P88_00625 [UOY07069.1]
GH16
  L0P88_22290 [UOY06640.1]
  L0P88_07135 [UOY08321.1]
GH17
  L0P88_22315 [UOY06643.1]
  L0P88_22320 [UOY06644.1]
  L0P88_22305 [UOY09349.1]
GH20
  L0P88_18615 [UOY05941.1]
  L0P88_13070 [UOY04884.1]
  L0P88_13255 (fragment) [UOY04918.1]
  L0P88_16125 [UOY05471.1]
  L0P88_13045 [UOY04879.1]
GH23
  L0P88_00400 [UOY07026.1]
GH23+CBM50+CBM50
  L0P88_09895 [UOY08847.1]
GH26
  L0P88_23495 [UOY06870.1]
  L0P88_11960 [UOY09227.1]
  L0P88_07160 [UOY08326.1]
GH28
  L0P88_18085 [UOY05838.1]
  L0P88_15215 (fragment) [UOY05294.1]
  L0P88_15225 (fragment) [UOY05296.1]
  L0P88_06610 [UOY08219.1]
GH29
  L0P88_13345 (fragment) [UOY04936.1]
  L0P88_13275 [UOY04922.1]
  L0P88_13385 [UOY04944.1]
  L0P88_13410 [UOY04949.1]
  L0P88_13250 [UOY04917.1]
  L0P88_07025 [UOY08299.1]
  L0P88_07685 [UOY08426.1]
GH30
  L0P88_22310 [UOY06642.1]
GH31
  L0P88_17135 [UOY05666.1]
GH32
  L0P88_18565 [UOY05931.1]
GH38
  L0P88_18250 [UOY05870.1]
GH43
  L0P88_18135 [UOY05848.1]
  L0P88_05775 [UOY08062.1]
GH43+CBM91
  L0P88_07155 [UOY08325.1]
GH46
  L0P88_21635 [UOY06513.1]
GH53
  L0P88_01860 [UOY07311.1]
GH65
  L0P88_12800 [UOY04835.1]
  L0P88_18550 [UOY05928.1]
  L0P88_10210 [UOY08907.1]
GH73+CBM50
  L0P88_13995 [UOY05062.1]
GH85
  L0P88_18355 [UOY05891.1]
GH92
  L0P88_18360 [UOY05892.1]
  L0P88_18350 [UOY05890.1]
  L0P88_13040 [UOY04878.1]
  L0P88_18095 [UOY05840.1]
  L0P88_18345 [UOY05889.1]
  L0P88_18225 [UOY05865.1]
  L0P88_18320 [UOY05884.1]
  L0P88_06615 [UOY08220.1]
  L0P88_06605 [UOY08218.1]
GH95
  L0P88_13375 [UOY04942.1]
GH97
  L0P88_13390 [UOY04945.1]
GH109
  L0P88_02670 [UOY07464.1]
  L0P88_13125 [UOY04894.1]
  L0P88_13270 [UOY04921.1]
GH113
  L0P88_05485 [UOY08004.1]
  L0P88_06530 [UOY08205.1]
GH116
  L0P88_13335 (fragment) [UOY04934.1]
  L0P88_13055 [UOY04881.1]
  L0P88_13395 [UOY04946.1]
  L0P88_13115 [UOY04892.1]
  L0P88_13470 (fragment) [UOY04960.1]
  L0P88_13105 [UOY04890.1]
  L0P88_13340 (fragment) [UOY04935.1]
GH116+CBM38+GH116
  L0P88_13120 [UOY04893.1]
GH117
  L0P88_13380 [UOY04943.1]
GH123
  L0P88_13050 [UOY04880.1]
GH130
  L0P88_18330 [UOY05886.1]
  L0P88_11950 [UOY09225.1]
GH144
  L0P88_18155 [UOY05852.1]
GH149
  L0P88_22300 [UOY06641.1]
GH158
  L0P88_10260 [UOY08916.1]
GH159
  L0P88_05680 [UOY08043.1]
GH171
  L0P88_15075 [UOY05266.1]
GH172
  L0P88_13355 [UOY04938.1]
  L0P88_13350 [UOY04937.1]
GH177
  L0P88_06270 [UOY08157.1]
GHnc+CBM38
  L0P88_13400 [UOY04947.1]
GT1
  L0P88_17610 [UOY05748.1]
GT2
  L0P88_23785 [UOY06925.1]
  L0P88_21285 [UOY06443.1]
  L0P88_00445 [UOY07035.1]
  L0P88_22695 [UOY06717.1]
  L0P88_16920 [UOY05624.1]
  L0P88_15455 [UOY05342.1]
  L0P88_16900 [UOY05620.1]
  L0P88_12115 [UOY04701.1]
  L0P88_19475 [UOY06094.1]
  L0P88_14465 [UOY05146.1]
  L0P88_18675 [UOY05953.1]
  L0P88_15435 [UOY05338.1]
  L0P88_12570 [UOY04792.1]
  L0P88_15445 [UOY05340.1]
  L0P88_19470 [UOY06093.1]
  L0P88_06565 [UOY09278.1]
  L0P88_20605 [UOY09345.1]
  L0P88_06000 [UOY08104.1]
  L0P88_06560 [UOY08211.1]
  L0P88_06050 [UOY08113.1]
  L0P88_06505 [UOY08200.1]
  L0P88_09825 [UOY08834.1]
  L0P88_06015 [UOY08107.1]
GT4
  L0P88_15680 (fragment) [UOY05386.1]
  L0P88_16910 [UOY05622.1]
  L0P88_19395 (BshA) [UOY06078.1]
  L0P88_15925 [UOY05433.1]
  L0P88_19465 [UOY06092.1]
  L0P88_19450 [UOY06089.1]
  L0P88_15685 (fragment) [UOY05387.1]
  L0P88_19520 [UOY06103.1]
  L0P88_19445 [UOY06088.1]
  L0P88_16905 [UOY05621.1]
  L0P88_09800 [UOY08829.1]
  L0P88_09780 [UOY08825.1]
  L0P88_05995 [UOY08103.1]
GT5
  L0P88_14870 [UOY05226.1]
  L0P88_12065 (fragment) [UOY09248.1]
GT9
  L0P88_09735 [UOY08817.1]
GT19
  L0P88_06395 (LpxB) [UOY08180.1]
GT20
  L0P88_00630 [UOY07070.1]
GT28
  L0P88_03280 (MurG) [UOY07581.1]
GT30
  L0P88_05075 [UOY07922.1]
GT35
  L0P88_22830 (GlgP) [UOY09352.1]
GT51
  L0P88_09470 [UOY08765.1]
GT66
  L0P88_15450 (fragment) [UOY05341.1]
  L0P88_15440 [UOY05339.1]
GT105
  L0P88_15500 [UOY05351.1]
GT119
  L0P88_06365 (RodA) [UOY08174.1]
  L0P88_03285 [UOY07582.1]
GT121
  L0P88_09810 [UOY08831.1]
GTnc
  L0P88_21315 [UOY06449.1]
  L0P88_20525 [UOY06294.1]
  L0P88_12630 [UOY04803.1]
  L0P88_05990 [UOY08102.1]
  L0P88_05975 [UOY08101.1]
PL1
  L0P88_19500 [UOY06099.1]
  L0P88_04075 [UOY07732.1]
PL7
  L0P88_12940 [UOY04858.1]
  L0P88_12935 [UOY04857.1]
PL12
  L0P88_09785 [UOY08826.1]
CE11
  L0P88_21025 [UOY06391.1]
CE14
  L0P88_20270 (Bshb1) [UOY06245.1]
CBM9
  L0P88_18335 [UOY05887.1]
CBM32+GH29
  L0P88_13280 [UOY04923.1]
CBM48
  L0P88_03745 [UOY07670.1]
CBM48+CBM48
  L0P88_12035 [UOY09242.1]
CBM48+GH13
  L0P88_17130 (GlgB) [UOY05665.1]
CBM50
  L0P88_17185 [UOY05675.1]
CBM50+CBM50+CBM50
  L0P88_18595 [UOY05937.1]
CBM98+CBM48+GH13
  L0P88_12770 [UOY04829.1]

This is Muricauda sp. SCSIO 64092.